Organism: Bartonella grahamii as4aup. Proteins placed by automatic annotation (unreviewed entries).

Sub-pathway: dUMP from dCTP (dUTP route)
Step 2 of 2: dUTP diphosphatase (EC 3.6.1.23). Genes: dut (Bgr_17900, C6AAG2)
  dUTP + H2O = dUMP + diphosphate + H(+) [RHEA:10248]

Pathway: dUMP biosynthesis (pyrimidine metabolism) in Bartonella grahamii as4aup.
